Pathway: Ether lipid metabolism - Duganella dendranthematis
KEGG pathway dug00565
Organism: Duganella dendranthematis (Prokaryotes > Bacteria > Betaproteobacteria > Duganella)
The steps and any description are KEGG's general ones. This genome's genes are matched to them by orthology.
Class: Metabolism > Lipid metabolism

Reactions:
O-1-Alk-1-enyl-2-acyl-sn-glycero-3-phosphoethanolamine => 1-(1-Alkenyl)-sn-glycero-3-phosphoethanolamine. O-1-Alk-1-enyl-2-acyl-sn-glycero-3-phosphoethanolamine + H2O <=> 1-(1-Alkenyl)-sn-glycero-3-phosphoethanolamine + Carboxylate (R07379, EC 3.1.1.4). Catalysed by phospholipase A1/A2: HH213_25525.
O-1-Alk-1-enyl-2-acyl-sn-glycero-3-phosphoethanolamine => 1-Alkenyl-2-acylglycerol. O-1-Alk-1-enyl-2-acyl-sn-glycero-3-phosphoethanolamine + H2O <=> 1-Alkenyl-2-acylglycerol + Ethanolamine phosphate (R07381, EC 3.1.4.3). Catalysed by phospholipase C: HH213_21690.
1-Radyl-2-acyl-sn-glycero-3-phosphocholine => 1-Organyl-2-lyso-sn-glycero-3-phosphocholine. 1-Radyl-2-acyl-sn-glycero-3-phosphocholine + H2O <=> 1-Organyl-2-lyso-sn-glycero-3-phosphocholine + Carboxylate (R07387, EC 3.1.1.4). Catalysed by phospholipase A1/A2: HH213_25525.
Acylglycerone phosphate => O-Alkylglycerone phosphate. Acylglycerone phosphate + Long-chain alcohol <=> O-Alkylglycerone phosphate + Long-chain acid anion (R04311, EC 2.5.1.26). Catalysed by alkyldihydroxyacetonephosphate synthase: HH213_01000.
